Organism: Acidithiobacillus ferridurans. Proteins placed by automatic annotation (unreviewed entries).

Other members. Genes: AFERRID_14160 (A0A2Z6IHK0), AFERRID_20920 (A0A2Z6IML1)

Pathway: siroheme biosynthesis (porphyrin-containing compound metabolism) in Acidithiobacillus ferridurans.
